Lanosterol biosynthesis in Eutypa lata UCREL1

Class: Terpene metabolism. Proteins placed by automatic annotation (unreviewed entries).

Sub-pathway: lanosterol from farnesyl diphosphate
Step 1 of 3: squalene synthase (EC 2.5.1.21). Genes: UCREL1_1682 (M7T3W6)
  2 (2E,6E)-farnesyl diphosphate + NADH + H(+) = squalene + 2 diphosphate + NAD(+) [RHEA:32299]
  2 (2E,6E)-farnesyl diphosphate + NADPH + H(+) = squalene + 2 diphosphate + NADP(+) [RHEA:32295]
Step 2 of 3: squalene monooxygenase (EC 1.14.14.17). Genes: UCREL1_10241 (M7T847)
  squalene + reduced [NADPH--hemoprotein reductase] + O2 = (S)-2,3-epoxysqualene + oxidized [NADPH--hemoprotein reductase] + H2O + H(+) [RHEA:25282]
